O-Antigen nucleotide sugar biosynthesis - Neomicrococcus aestuarii
KEGG pathway nae00541
Organism: Neomicrococcus aestuarii (Prokaryotes > Bacteria > Actinomycetota > Neomicrococcus)
Derived from the reference map by orthology, which does not show that the pathway is active here.
Class: Metabolism > Glycan biosynthesis and metabolism

[dTDP-L-Rha biosynthesis, Glc-1P => dTDP-L-Rha (module M00793, complete in this genome)]
1. D-Glucose 1-phosphate => dTDP-glucose. dTTP + D-Glucose 1-phosphate <=> Diphosphate + dTDP-glucose (R02328, EC 2.7.7.24). Catalysed by glucose-1-phosphate thymidylyltransferase: BHE16_04840.
2. dTDP-glucose => dTDP-4-oxo-6-deoxy-D-glucose. dTDP-glucose <=> dTDP-4-oxo-6-deoxy-D-glucose + H2O (R06513, EC 4.2.1.46). Catalysed by dTDP-glucose 4,6-dehydratase: BHE16_01505.
3. dTDP-4-oxo-6-deoxy-D-glucose <=> dTDP-4-dehydro-beta-L-rhamnose (R06514, EC 5.1.3.13). Catalysed by dTDP-4-dehydrorhamnose 3,5-epimerase/reductase: BHE16_01510.
4. dTDP-4-dehydro-beta-L-rhamnose => dTDP-L-rhamnose. dTDP-L-rhamnose + NADP+ <=> dTDP-4-dehydro-beta-L-rhamnose + NADPH + H+ (R02777, EC 1.1.1.133). Catalysed by dTDP-4-dehydrorhamnose 3,5-epimerase/reductase: BHE16_01510.

[UDP-ManNAcA biosynthesis, UDP-GlcNAc => UDP-ManNAcA (module M01014, complete in this genome)]
1. UDP-N-acetyl-alpha-D-glucosamine <=> UDP-N-acetyl-D-mannosamine (R00420, EC 5.1.3.14). Catalysed by UDP-N-acetylglucosamine 2-epimerase (non-hydrolysing): BHE16_01700.
2. UDP-N-acetyl-D-mannosamine => UDP-N-acetyl-D-mannosaminouronate. UDP-N-acetyl-D-mannosamine + 2 NAD+ + H2O <=> UDP-N-acetyl-D-mannosaminouronate + 2 NADH + 2 H+ (R03317, EC 1.1.1.336). Catalysed by UDP-N-acetyl-D-mannosaminuronic acid dehydrogenase: BHE16_01675.

[Further reactions]
* UDP-glucose => UDP-glucuronate. UDP-glucose + H2O + 2 NAD+ <=> UDP-glucuronate + 2 NADH + 2 H+ (R00286, EC 1.1.1.22). Catalysed by UDPglucose 6-dehydrogenase: BHE16_11640.
* D-Mannose 1-phosphate <=> GDP-mannose. GTP + D-Mannose 1-phosphate <=> Diphosphate + GDP-mannose (R00885, EC 2.7.7.13). Catalysed by mannose-1-phosphate guanylyltransferase: BHE16_05420.
* D-Glucose 1-phosphate <=> UDP-glucose. UTP + D-Glucose 1-phosphate <=> Diphosphate + UDP-glucose (R00289, EC 2.7.7.9). Catalysed by UTP--glucose-1-phosphate uridylyltransferase: BHE16_11625.
* N-Acetyl-alpha-D-glucosamine 1-phosphate => UDP-N-acetyl-alpha-D-glucosamine. UTP + N-Acetyl-alpha-D-glucosamine 1-phosphate <=> Diphosphate + UDP-N-acetyl-alpha-D-glucosamine (R00416, EC 2.7.7.23). Catalysed by bifunctional UDP-N-acetylglucosamine pyrophosphorylase / glucosamine-1-phosphate N-acetyltransferase: BHE16_04990.

[Modules complete in this genome]
* dTDP-L-Rha biosynthesis, Glc-1P => dTDP-L-Rha (M00793)
* UDP-ManNAcA biosynthesis, UDP-GlcNAc => UDP-ManNAcA (M01014)
